A KEGG organism pathway
Organism: Archangium gephyra (Prokaryotes > Bacteria > Myxococcota > Archangium)
Genes are placed on KEGG's reference pathway by orthology. The organism may not use every step.

## Genes
AA314_02107: Transcription-repair coupling factor [K03723; EC 5.6.2.4]
AA314_05065: Excinuclease ABC subunit A [K03701]
AA314_07167: Excinuclease ABC subunit A [K03701]
AA314_07539: Excinuclease ABC subunit A [K03701]
AA314_07137: Excinuclease ABC subunit B [K03702]
AA314_06762: Excinuclease ABC subunit C [K03703]
AA314_07136: Excinuclease ABC subunit C [K03703]
AA314_01730: ATP-dependent DNA helicase UvrD/PcrA [K03657; EC 5.6.2.4]
AA314_03035: ATP-dependent DNA helicase UvrD/PcrA [K03657; EC 5.6.2.4]
AA314_03346: ATP-dependent DNA helicase Rep [K03657; EC 5.6.2.4]
AA314_04948: ATP-dependent DNA helicase UvrD/PcrA [K03657; EC 5.6.2.4]
AA314_08802: ATP-dependent DNA helicase UvrD/PcrA [K03657; EC 5.6.2.4]
AA314_06530: DNA polymerase I [K02335; EC 2.7.7.7]
AA314_01210: DNA ligase [K01972; EC 6.5.1.2]
AA314_08041: DNA ligase [K01972; EC 6.5.1.2]

The pathway described above: Nucleotide excision repair - Archangium gephyra
KEGG pathway age03420
Class: Genetic Information Processing > Replication and repair
